Organism: Ruminiclostridium sufflavum DSM 19573. Proteins placed by automatic annotation (unreviewed entries).

Sub-pathway: isocitrate from oxaloacetate
Step 1 of 2: citrate synthase (unknown stereospecificity) (EC 2.3.3.16); citrate (Si)-synthase (EC 2.3.3.1). Genes: LY28_02183 (A0A318XLK3), LY28_00471 (A0A318XT55)
  oxaloacetate + acetyl-CoA + H2O = citrate + CoA + H(+) [RHEA:16845]

Not placed at a step:
Other members. Genes: LY28_01223 (A0A318XPI9)

Pathway: tricarboxylic acid cycle (carbohydrate metabolism) in Ruminiclostridium sufflavum DSM 19573.
